# Pseudoalteromonas piscicida 2515

Carbohydrate-active enzymes of this genome, by CAZy family (locus or protein name [GenBank protein]).
Taxonomy ID: 43662
Lineage: cellular organisms; Bacteria; Pseudomonadati; Pseudomonadota; Gammaproteobacteria; Alteromonadales; Pseudoalteromonadaceae; Pseudoalteromonas
Glycoside Hydrolases (GH) in 42 proteins; GlycosylTransferases (GT) in 27 proteins; Polysaccharide Lyases (PL) in 1 proteins; Carbohydrate Esterases (CE) in 4 proteins; Auxiliary Activitys (AA) in 2 proteins; Carbohydrate-Binding Modules (CBM) in 26 proteins

GH1
  KIJ96_22575 [UDM63728.1]
GH3
  KIJ96_22565 [UDM63726.1]
  KIJ96_20410 [UDM64338.1]
GH13
  KIJ96_21785 [UDM63586.1]
  KIJ96_01585 [UDM61987.1]
  KIJ96_01570 [UDM61984.1]
  KIJ96_23415 [UDM63883.1]
GH15
  KIJ96_01560 [UDM61982.1]
GH16
  KIJ96_22540 [UDM63721.1]
GH16+CBM56+CBM6
  KIJ96_15830 [UDM61256.1]
GH18+CBM5
  KIJ96_19095 [UDM64103.1]
GH19+CBM5
  KIJ96_21185 [UDM63477.1]
GH20
  KIJ96_06155 [UDM62820.1]
  KIJ96_20015 [UDM64462.1]
  KIJ96_20445 [UDM64344.1]
  KIJ96_09215 [UDM60045.1]
  KIJ96_20450 [UDM64345.1]
GH23
  KIJ96_08740 [UDM63284.1]
  KIJ96_17035 [UDM61468.1]
  KIJ96_12355 (MltF) [UDM60607.1]
GH23+CBM50+CBM50
  KIJ96_11360 [UDM63388.1]
  KIJ96_09275 [UDM60057.1]
GH23+CBM50+CBM50+CBM50
  KIJ96_14785 [UDM61066.1]
GH37
  KIJ96_16525 [UDM61375.1]
GH63
  KIJ96_03230 (YgjK) [UDM63317.1]
GH73
  KIJ96_02850 (FlgJ) [UDM62219.1]
GH77
  KIJ96_18460 (MalQ) [UDM63981.1]
GH92
  KIJ96_19030 [UDM64090.1]
GH97
  KIJ96_08240 [UDM63360.1]
GH103
  KIJ96_18530 [UDM63993.1]
GH109
  KIJ96_09765 [UDM60149.1]
  KIJ96_11820 [UDM60525.1]
GH171
  KIJ96_13995 [UDM60915.1]
GHnc
  KIJ96_16735 [UDM61410.1]
  KIJ96_15105 [UDM61120.1]
  KIJ96_13715 [UDM60867.1]
  KIJ96_16960 (MltG) [UDM61454.1]
GT1
  KIJ96_06025 (fragment) [UDM62796.1]
  KIJ96_10670 [UDM60314.1]
  KIJ96_06020 (fragment) [UDM62795.1]
GT2
  KIJ96_14915 [UDM61084.1]
  KIJ96_14925 [UDM61086.1]
  KIJ96_05990 [UDM62790.1]
GT4
  KIJ96_14900 [UDM61081.1]
  KIJ96_06005 [UDM62793.1]
  KIJ96_20575 [UDM64370.1]
  KIJ96_05920 [UDM62776.1]
  KIJ96_05885 [UDM62770.1]
  KIJ96_06030 [UDM62797.1]
  KIJ96_09345 [UDM60071.1]
  KIJ96_05985 [UDM62789.1]
GT5
  KIJ96_18485 [UDM63986.1]
GT9
  KIJ96_09340 [UDM60070.1]
  KIJ96_12410 [UDM60618.1]
GT19
  KIJ96_15700 (LpxB) [UDM61231.1]
GT25
  KIJ96_18890 [UDM64063.1]
GT28
  KIJ96_06210 (MurG) [UDM62830.1]
GT30
  KIJ96_09335 [UDM60069.1]
  KIJ96_12385 (WaaA) [UDM60613.1]
GT35
  KIJ96_18475 [UDM63984.1]
GT51
  KIJ96_10735 [UDM60327.1]
  KIJ96_13320 (MrcB) [UDM60789.1]
GT119
  KIJ96_06215 (FtsW) [UDM62831.1]
  KIJ96_13720 (RodA) [UDM60868.1]
PLnc
  KIJ96_22605 [UDM63734.1]
CE9
  KIJ96_01480 (NagA) [UDM61967.1]
  KIJ96_09790 (NagA) [UDM60154.1]
CE11
  KIJ96_06180 (LpxC) [UDM62824.1]
CEnc
  KIJ96_16025 [UDM61290.1]
AA10+CBM5
  KIJ96_19100 [UDM64104.1]
  KIJ96_22255 [UDM63664.1]
CBM5
  KIJ96_05370 [UDM62675.1]
  KIJ96_18250 [UDM63941.1]
  KIJ96_09005 [UDM60006.1]
CBM5+CBM73+GH18
  KIJ96_03820 [UDM62398.1]
CBM5+GH18
  KIJ96_08250 [UDM63201.1]
CBM5+GH18+CBM5
  KIJ96_19105 [UDM64105.1]
CBM32
  KIJ96_18265 [UDM63944.1]
  KIJ96_14110 [UDM60937.1]
CBM32+CBM32
  KIJ96_18275 [UDM63946.1]
CBM32+CBM32+CBM32+CBM32
  KIJ96_15225 [UDM61144.1]
CBM48+GH13
  KIJ96_18470 (GlgX) [UDM63983.1]
  KIJ96_18465 (GlgB) [UDM63982.1]
CBM50
  KIJ96_05320 [UDM62665.1]
  KIJ96_05455 [UDM62687.1]
  KIJ96_08690 [UDM63275.1]
CBM50+CBM50
  KIJ96_05545 (PilW) [UDM62704.1]